Complex: Predicted complex MAP3K1-PURG-ZNF14-ZNF142 and others
Organism: Homo sapiens
Complex Portal accession: CPX-22048

Components:
- ZNF732 (Zinc finger protein 732, UniProt B4DXR9)
- ZNF14 (Zinc finger protein 14, UniProt P17017)
- ZNF142 (Zinc finger protein 142, UniProt P52746)
- MAP3K1 (Mitogen-activated protein kinase kinase kinase 1, UniProt Q13233)
- ZNF485 (Zinc finger protein 485, UniProt Q8NCK3)
- PURG (Purine-rich element-binding protein gamma, UniProt Q9UJV8)

hu.MAP: huMAP3_07200.1
Evidence: machine learning method evidence used in automatic assertion (ECO:0008004)